# Cell cycle organisation > DNA replication > initiation > auxiliary factor (CDC45)

Organism: Zea mays
Source: MapMan bin assignment (PLAZA 5.0)

Genes assigned to this bin (2):
- LOC100383027 (cell division cycle 45)
- LOC103651672 (cell division control protein 45 homolog)

Identifier: 13.2.2.1
Parent bin: Cell cycle organisation > DNA replication > initiation
